Galactose metabolism in Anaerovirgula multivorans

Class: Carbohydrate metabolism. Proteins placed by automatic annotation (unreviewed entries).

Member: galactokinase (EC 2.7.1.6). Genes: galK (SAMN05446037_1004245, A0A239C1X7)
  alpha-D-galactose + ATP = alpha-D-galactose 1-phosphate + ADP + H(+) [RHEA:13553]
Member: UDP-glucose--hexose-1-phosphate uridylyltransferase (EC 2.7.7.12). Genes: galT (SAMN05446037_1004243, A0A239C121)
  alpha-D-galactose 1-phosphate + UDP-alpha-D-glucose = alpha-D-glucose 1-phosphate + UDP-alpha-D-galactose [RHEA:13989]
Member: UDP-glucose 4-epimerase (EC 5.1.3.2). Genes: SAMN05446037_1004244 (A0A239C2Q5), SAMN05446037_10105 (A0A239EFA9)
  UDP-alpha-D-glucose = UDP-alpha-D-galactose [RHEA:22168]
